Organism: Candidatus Endolissoclinum faulkneri L2. Proteins placed by automatic annotation (unreviewed entries).

Member: triose-phosphate isomerase (EC 5.3.1.1). Genes: tpiA (A1OE_627, K7YGX5)
  D-glyceraldehyde 3-phosphate = dihydroxyacetone phosphate [RHEA:18585]

Pathway: gluconeogenesis (carbohydrate biosynthesis) in Candidatus Endolissoclinum faulkneri L2.
